Purine and Pyrimidine Biosynthesis in Acinetobacter tandoii DSM 14970 CIP 107469
Subsystem of EMBL GEMs Acinetobacter tandoii DSM 14970 CIP 107469, a genome-scale metabolic model of Acinetobacter tandoii DSM 14970 CIP 107469. It holds 23 reactions and 21 genes.
The model file names no subsystems; reactions are grouped by the subsystem or pathway that their identifiers have in BiGG, VMH, KEGG or MetaCyc, so a group may be only a fragment of its pathway.

1. Adenylosuccinate synthase (ADSS), EC 6.3.4.4
   L-Aspartate + GTP + IMP → N6-(1,2-Dicarboxyethyl)-AMP + GDP + 2 H+ + Phosphate  (cytosol)
   Genes: WP_016166572.1

2. Adenylsuccinate lyase (ADSL1r), EC 4.3.2.2
   N6-(1,2-Dicarboxyethyl)-AMP ⇌ AMP + Fumarate  (cytosol)
   Genes: WP_016166801.1

3. Adenylosuccinate lyase (ADSL2r), EC 4.3.2.2
   (S)-2-[5-Amino-1-(5-phospho-D-ribosyl)imidazole-4-carboxamido]succinate ⇌ 5-Amino-1-(5-Phospho-D-ribosyl)imidazole-4-carboxamide + Fumarate  (cytosol)
   Genes: WP_016166801.1

4. Phosphoribosylaminoimidazolecarboxamide formyltransferase (AICART), EC 2.1.2.3
   10-Formyltetrahydrofolate + 5-Amino-1-(5-Phospho-D-ribosyl)imidazole-4-carboxamide ⇌ 5-Formamido-1-(5-phospho-D-ribosyl)imidazole-4-carboxamide + 5,6,7,8-Tetrahydrofolate  (cytosol)
   Genes: WP_016167578.1

5. IMP cyclohydrolase (IMPC), EC 3.5.4.10
   H2O + IMP ⇌ 5-Formamido-1-(5-phospho-D-ribosyl)imidazole-4-carboxamide  (cytosol)
   Genes: WP_016167578.1

6. Phosphoribosylglycinamide formyltransferase (GARFT), EC 2.1.2.2
   10-Formyltetrahydrofolate + N1-(5-Phospho-D-ribosyl)glycinamide ⇌ N2-Formyl-N1-(5-phospho-D-ribosyl)glycinamide + H+ + 5,6,7,8-Tetrahydrofolate  (cytosol)
   Genes: WP_026441293.1

7. Phosphoribosylformylglycinamidine synthase (PRFGS), EC 6.3.5.3
   ATP + N2-Formyl-N1-(5-phospho-D-ribosyl)glycinamide + L-Glutamine + H2O → ADP + 2-(Formamido)-N1-(5-phospho-D-ribosyl)acetamidine + L-Glutamate + H+ + Phosphate  (cytosol)
   Genes: WP_016167373.1

8. Phosphoribosylaminoimidazole synthase (PRAIS), EC 6.3.3.1
   ATP + 2-(Formamido)-N1-(5-phospho-D-ribosyl)acetamidine → ADP + 5-amino-1-(5-phospho-D-ribosyl)imidazole + 2 H+ + Phosphate  (cytosol)
   Genes: purM

9. Aspartate carbamoyltransferase (ASPCT), EC 2.1.3.2
   L-Aspartate + Carbamoyl phosphate → N-Carbamoyl-L-aspartate + H+ + Phosphate  (cytosol)
   Genes: F4W09_RS02660

10. Dihydroorotase (DHORTS), EC 3.5.2.3
   (S)-Dihydroorotate + H2O ⇌ N-Carbamoyl-L-aspartate + H+  (cytosol)
   Genes: WP_016166558.1 or WP_016166984.1

11. CTP synthase (glutamine) (CTPS2), EC 6.3.4.2
   ATP + L-Glutamine + H2O + UTP → ADP + CTP + L-Glutamate + 2 H+ + Phosphate  (cytosol)
   Genes: WP_016167764.1

12. Dihydoorotic acid dehydrogenase (quinone8) (DHORD2)
   (S)-Dihydroorotate + Ubiquinone-8 → Orotate + Ubiquinol-8  (cytosol)
   Genes: WP_016167629.1

13. Orotate phosphoribosyltransferase (ORPT), EC 2.4.2.10
   Orotidine 5'-phosphate + Diphosphate ⇌ Orotate + 5-Phospho-alpha-D-ribose 1-diphosphate  (cytosol)
   Genes: pyrE

14. Glutamine phosphoribosyldiphosphate amidotransferase (GLUPRT), EC 2.4.2.14
   L-Glutamine + H2O + 5-Phospho-alpha-D-ribose 1-diphosphate → L-Glutamate + Diphosphate + 5-Phospho-beta-D-ribosylamine  (cytosol)
   Genes: WP_016167631.1

15. Phosphoribosylglycinamide synthase (PRAGSr), EC 6.3.4.13
   ATP + Glycine + 5-Phospho-beta-D-ribosylamine ⇌ ADP + N1-(5-Phospho-D-ribosyl)glycinamide + H+ + Phosphate  (cytosol)
   Genes: WP_016167577.1

16. GAR transformylase-T (GART), EC 2.1.2.-
   ATP + Formate + N1-(5-Phospho-D-ribosyl)glycinamide → ADP + N2-Formyl-N1-(5-phospho-D-ribosyl)glycinamide + H+ + Phosphate  (cytosol)
   Genes: WP_016167517.1

17. Dihydroorotic acid (menaquinone-8) (DHORD5)
   (S)-Dihydroorotate + Menaquinone 8 → Menaquinol 8 + Orotate  (cytosol)
   Genes: WP_016167629.1

18. Dihydoorotic acid dehydrogenase  irreversible (DHORDi), EC 1.3.99.11
   (S)-Dihydroorotate + O2 → Hydrogen peroxide + Orotate  (cytosol)
   Genes: WP_016167629.1

19. IMP dehydrogenase (IMPD), EC 1.1.1.205
   H2O + IMP + NAD+ → H+ + NADH + Xanthosine 5'-phosphate  (cytosol)
   Genes: F4W09_RS14415 or guaB

20. GMP synthase (GMPS), EC 6.3.5.2
   ATP + Ammonium + Xanthosine 5'-phosphate → AMP + GMP + 2 H+ + Diphosphate  (cytosol)
   Genes: WP_016168603.1

21. GMP synthase (GMPS2), EC 6.3.5.2
   ATP + L-Glutamine + H2O + Xanthosine 5'-phosphate → AMP + L-Glutamate + GMP + 2 H+ + Diphosphate  (cytosol)
   Genes: WP_016165629.1 or WP_016168603.1

22. Orotidine-5'-phosphate decarboxylase (OMPDC), EC 4.1.1.23
   H+ + Orotidine 5'-phosphate → CO2 + UMP  (cytosol)
   Genes: WP_016167696.1

23. Phosphoribosylaminoimidazolesuccinocarboxamide synthase (PRASCSi), EC 6.3.2.6
   5-amino-1-(5-phospho-D-ribosyl)imidazole-4-carboxylate + L-Aspartate + ATP → (S)-2-[5-Amino-1-(5-phospho-D-ribosyl)imidazole-4-carboxamido]succinate + ADP + H+ + Phosphate  (cytosol)
   Genes: purC

Genes: WP_016166801.1, WP_016166572.1, WP_016167578.1, F4W09_RS02660, WP_016167764.1, WP_016167629.1, WP_016166558.1, WP_016166984.1, WP_026441293.1, WP_016167517.1, WP_016167631.1, WP_016168603.1, WP_016165629.1, F4W09_RS14415, guaB, WP_016167696.1, pyrE, WP_016167577.1, purM, purC, WP_016167373.1